# Other glycan degradation - Thomasclavelia ramosa
KEGG pathway erm00511
Organism: Thomasclavelia ramosa (Prokaryotes > Bacteria > other Bacillota > Thomasclavelia)
The steps and any description are KEGG's general ones. This genome's genes are matched to them by orthology.
Class: Metabolism > Glycan biosynthesis and metabolism

Genes
* EYR00_12930: glycosyl hydrolase family protein [K01186; EC 3.2.1.18]
* EYR00_12600: DUF4982 domain-containing protein [K01190; EC 3.2.1.23]
* EYR00_05120: DUF4981 domain-containing protein [K01190; EC 3.2.1.23]
* EYR00_13260: glycosyl hydrolase [K12373; EC 3.2.1.52]
* EYR00_13345: LPXTG cell wall anchor domain-containing protein [K12373; EC 3.2.1.52]
* EYR00_13495: LPXTG cell wall anchor domain-containing protein [K12373; EC 3.2.1.52]
* EYR00_05580: hypothetical protein [K12373; EC 3.2.1.52]
